sphingolipid biosynthesis (plants)

Organism: Brassica oleracea var. capitata
Source: Boleracea_capitataCyc enzyme list, placed on PMN pathways by enzyme name (computationally predicted pathway/genome database)

Identifier: PWY-5129
Synonyms: ceramide biosynthesis (plants)
Pathway class: Sphingolipid Biosynthesis
Evidence in the reference record: computational

Summary (from the reference record of this pathway):
General Background Sphingolipids are ubiquitous components of eukaryotic cells. They are composed of a long-chain base (amino alcohol), an amide linked fatty acyl chain, and a polar head. The predominant long-chain bases in plants are C18 amino alcohols, with sphinganine, 4-hydroxysphinganine, and 4-hydroxy-8-sphingenine being the prevalent long-chain bases. Whilst, the prevalent long-chain bases of many mammalian sphingolipids, sphingosine (4-sphingenine), is found only in trace amounts in plants. The predominant fatty acyl chains in plants are alpha-hydroxy fatty acids, with saturated C22 to C26 hydroxy fatty acyl chains, especially 2-hydroxylignoceric acid, are the most common ones. Ceramide (without a polar head group), glucosylceramide, and derivatives of inositolphosphorylceramide are the predominant plant sphingolipids. Sphingomyelin, which has phosphocholine as the polar head group and is the major phosphosphingolipid in animals, has not been detected in plants. On the other hand, yeast contains exclusively inositolphosphorylceramides. Species- and tissue-specific diversity of the long-chain base and fatty acyl chain exists in plant glucosylceramides. In general, seed glucosylceramides are enriched with dihydroxy long-chain bases and C16 to C20 saturated hydroxy fatty acids. In contrast, leaves are enriched with trihydroxy long-chain bases and very long-chain (C20 to C26) saturated and monoenoic hydroxy fatty acids. Monoenoic hydroxyl fatty acids are predominantly found in glucosylceramides from cold hardy crops and Arabidopsis. It is estimated that sphingolipids account for up to 10% of total lipids in plants. Glucosylceramide is the major sphingolipid. It is a significant lipid component of the plant cell plasma and tonoplast. While our knowledge of sphingolipid functions are mainly learned from studies in mammals and yeast, plant sphingolipids are thought to serve as membrane structural components and signal molecules. About This Pathway Two mechanisms were shown for ceramide formation via condensation of a fatty acyl group with the amino group of a long chain base. One utilizes acyl-CoAs and is catalyzed by sphinganine N-acyltransferase, the other uses free fatty acids by ceramide synthase. The sphinganine N-acyltransferase route is most likely the major route in plants. The relative activity of sphinganine N-acyltransferase using acyl-CoA of varying chain length from 16 to 24 carbons parallel the distribution of fatty acyl chains in glucosylceramides from different plant sources. It suggests that sphinganine N-acyltransferase plays a key role in determining the respective acyl chain composition of naturally occurring plant glucosylceramides. Although hydroxylation of the long chain base can occur with free sphinganine, hydroxylation and desaturation of long chain bases, as well as alpha-hydroxylation of fatty acyl chains, occur primarily after the formation of ceramides.

Reactions in order:
1. H+ + L-serine + palmitoyl-CoA => CO2 + 3-dehydrosphinganine + coenzyme A (EC 2.3.1.50; SERINE-C-PALMITOYLTRANSFERASE-RXN)
   enzyme: serine palmitoyltransferase, encoded by Bol028997, Bol033383, Bol018662
2. 3-dehydrosphinganine + NADPH + H+ => sphinganine + NADP+ (EC 1.1.1.102; 3-DEHYDROSPHINGANINE-REDUCTASE-RXN)
   enzyme: 3-dehydrosphinganine reductase, encoded by Bol034699
3. sphinganine + an acyl-CoA => a dihydroceramide + coenzyme A + H+ (EC 2.3.1.24; RXN-7792)
   no enzyme is linked to this step in the database
4. a dihydroceramide + a sterol 3-glucoside => a β-D-glucosyl-N-acylsphinganine + a sterol (EC 2.4.1; RXN-7801)
   no enzyme is linked to this step in the database
5. UDP-α-D-glucose + a dihydroceramide => a β-D-glucosyl-N-acylsphinganine + UDP + H+ (EC 2.4.1.80; RXN-7793)
   enzyme: Ceramide glucosyltransferase, encoded by Bol044824, Bol020810
   follows step 3
6. a β-D-glucosyl-N-acylsphinganine + dioxygen + 2 ferrocytochrome b5 + 2 H+ => a β-D-glucosyl-N-acylsphingosine + 2 ferricytochrome b5 + 2 H2O (EC 1.14.19.17; RXN-11341)
   no enzyme is linked to this step in the database
   follows step 4
7. a dihydroceramide + dioxygen + 2 ferrocytochrome b5 + 2 H+ => a (C18)-phytoceramide + H2O + 2 ferricytochrome b5 (EC 1.14.18.5; RXN-14250)
   enzyme: sphingolipid 4-monooxygenase, encoded by Bol029202, Bol028555, Bol023906
   follows step 3
8. a (C18)-phytoceramide + dioxygen + 2 ferrocytochrome b5 + 2 H+ => an (8E)-4-hydroxysphing-8-enine ceramide + 2 ferricytochrome b5 + 2 H2O (EC 1.14.19.29; RXN-7798)
   enzyme: ceramide II desaturase, encoded by Bol045660
9. a dihydroceramide + ATP => a dihydroceramide 1-phosphate + ADP + H+ (EC 2.7.1.138; RXN-7799)
   enzyme: Ceramide kinase, encoded by Bol020626, Bol028095, Bol017108
   follows step 3
10. a dihydroceramide + dioxygen + 2 ferrocytochrome b5 + 2 H+ => a (2'R)-2'-hydroxydihydroceramide + 2 ferricytochrome b5 + H2O (EC 1.14.18.7; RXN-7796)
   no enzyme is linked to this step in the database
   follows step 3
11. a 1-phosphatidyl-1D-myo-inositol + a dihydroceramide => an inositol phosphodihydroceramide + a 1,2-diacyl-sn-glycerol (EC 2.7.1; RXN-7795)
   enzyme: inositolphosphorylceramide synthase, encoded by Bol025262, Bol017739, Bol005519
   follows step 3
12. sphinganine + ATP => H+ + sphinganine 1-phosphate + ADP (EC 2.7.1.91; SPHINGANINE-KINASE-RXN)
   enzyme: sphinganine kinase, encoded by Bol011944, Bol024301
   follows step 2
13. sphinganine + dioxygen + 2 ferrocytochrome b5 + 2 H+ => phytosphingosine + H2O + 2 ferricytochrome b5 (EC 1.14.18.5; RXN3O-1380)
   no enzyme is linked to this step in the database
   follows step 2

Genes (18): Bol028997, Bol033383, Bol018662, Bol034699, Bol044824, Bol020810, Bol029202, Bol028555, Bol023906, Bol045660, Bol020626, Bol028095, Bol017108, Bol025262, Bol017739, Bol005519, Bol011944, Bol024301
